Sf3b5
Organism: Mus musculus (translated from human by orthology)
Evidence: text mining, prediction, high-throughput screens or automatic expansion of pathway diagrams; not curated as such by hand
Identifier: Q923D4
Protein name: Splicing factor 3B subunit 5

Text-mined or predicted regulation:
Transcription factors without a cited paper, each regulates transcription of Sf3b5: Cebpa, Ctcf, Egr1, Ets1, Fos, Stat1, Znf263 [PAZAR, DoRothEA confidence D]; E2f1, E2f4 [ARACNe-GTEx, PAZAR, DoRothEA confidence D]; Elf1 [ENCODE-proximal]; Foxj2 [ReMap, DoRothEA confidence D]